EMBL GEMs Ruegeria pomeroyi DSS 3: Arginine and proline metabolism
Organism: Ruegeria pomeroyi DSS 3
38 reactions and 41 genes.
The model file names no subsystems; reactions are grouped by the subsystem or pathway that their identifiers have in BiGG, VMH, KEGG or MetaCyc, so a group may be only a fragment of its pathway.

reaction | equation | compartment | EC | gene rule | PMID
Acetylornithine deacetylase | N2-Acetyl-L-ornithine + H2O => Acetate + Ornithine | cytosol | 3.5.1.16 | WP_011049355.1 | -
Ornithine carbamoyltransferase | Carbamoyl phosphate + Ornithine <=> L-Citrulline + H+ + Phosphate | cytosol | 2.1.3.3 | WP_011046712.1 | -
Argininosuccinate synthase | L-Aspartate + ATP + L-Citrulline => AMP + N(omega)-(L-Arginino)succinate + H+ + Diphosphate | cytosol | 6.3.4.5 | WP_011045790.1 | -
Argininosuccinate lyase | N(omega)-(L-Arginino)succinate <=> L-Arginine + Fumarate | cytosol | 4.3.2.1 | WP_011046093.1 | -
Arginine decarboxylase | L-Arginine + H+ => Agmatine + CO2 | cytosol | 4.1.1.19 | WP_044027874.1 | -
Agmatinase | Agmatine + H2O => Putrescine + Urea | cytosol | 3.5.3.11 | WP_011046355.1 or WP_011046429.1 or WP_011242013.1 or WP_044029261.1 | -
Putrescine Transaminase | 2-Oxoglutarate + Putrescine => 4-Aminobutanal + L-Glutamate | cytosol | 2.6.1.82 | - | -
Aminobutyraldehyde dehydrogenase | 4-Aminobutanal + H2O + Nicotinamide adenine dinucleotide => 4-Aminobutanoate + 2 H+ + Nicotinamide adenine dinucleotide - reduced | cytosol | 1.2.1.3 | WP_011048410.1 or WP_044029510.1 | -
4-aminobutyrate transaminase | 4-Aminobutanoate + 2-Oxoglutarate => L-Glutamate + Succinic semialdehyde | cytosol | 2.6.1.19 | WP_011046711.1 or WP_011047334.1 or WP_011242053.1 | -
N-acetylglutamate synthase | Acetyl-CoA + L-Glutamate => N-Acetyl-L-glutamate + Coenzyme A + H+ | cytosol | 2.3.1.1 | WP_011045832.1 | -
Acetylglutamate kinase | N-Acetyl-L-glutamate + ATP => N-Acetyl-L-glutamyl 5-phosphate + ADP | cytosol | 2.7.2.8 | WP_011046285.1 | -
N-acetyl-g-glutamyl-phosphate reductase | N-Acetyl-L-glutamate 5-semialdehyde + Nicotinamide adenine dinucleotide phosphate + Phosphate <=> N-Acetyl-L-glutamyl 5-phosphate + H+ + Nicotinamide adenine dinucleotide phosphate - reduced | cytosol | 1.2.1.38 | WP_011046713.1 | -
Acetylornithine transaminase | N2-Acetyl-L-ornithine + 2-Oxoglutarate <=> N-Acetyl-L-glutamate 5-semialdehyde + L-Glutamate | cytosol | 2.6.1.11 | WP_011046711.1 | -
N-acetylornithine deacetylase | N-Acetyl-L-glutamate 5-semialdehyde + H2O => Acetate + L-Glutamate 5-semialdehyde | cytosol | - | WP_011049355.1 | -
L-glutamate 5-semialdehyde dehydratase (spontaneous) | L-Glutamate 5-semialdehyde => 1-Pyrroline-5-carboxylate + H+ + H2O | cytosol | - | none (spontaneous) | -
1-pyrroline-5-carboxylate dehydrogenase | 1-Pyrroline-5-carboxylate + 2 H2O + Nicotinamide adenine dinucleotide => L-Glutamate + H+ + Nicotinamide adenine dinucleotide - reduced | cytosol | 1.5.1.12 | WP_011048704.1 | -
Glutamate 5-kinase | ATP + L-Glutamate => ADP + L-Glutamate 5-phosphate | cytosol | 2.7.2.11 | WP_011047716.1 | -
Glutamate-5-semialdehyde dehydrogenase | L-Glutamate 5-phosphate + H+ + Nicotinamide adenine dinucleotide phosphate - reduced => L-Glutamate 5-semialdehyde + Nicotinamide adenine dinucleotide phosphate + Phosphate | cytosol | 1.2.1.41 | WP_011047715.1 | -
Pyrroline-5-carboxylate reductase | 1-Pyrroline-5-carboxylate + 2 H+ + Nicotinamide adenine dinucleotide phosphate - reduced => Nicotinamide adenine dinucleotide phosphate + L-Proline | cytosol | 1.5.1.2 | WP_044029023.1 | -
Proline dehydrogenase | Flavin adenine dinucleotide oxidized + L-Proline => 1-Pyrroline-5-carboxylate + Flavin adenine dinucleotide reduced + H+ | cytosol | 1.5.99.8 | WP_011048704.1 | -
Gamma-hydroxybutyrate dehydrogenase (NADH) | H+ + Nicotinamide adenine dinucleotide - reduced + Succinic semialdehyde <=> Gamma-hydroxybutyrate + Nicotinamide adenine dinucleotide | cytosol | 1.1.1.61 | WP_011048125.1 or WP_011048790.1 | -
Succinate-semialdehyde dehydrogenase (NAD) | H2O + Nicotinamide adenine dinucleotide + Succinic semialdehyde => 2 H+ + Nicotinamide adenine dinucleotide - reduced + Succinate | cytosol | 1.2.1.24 | WP_011048137.1 or WP_030003231.1 or WP_044028714.1 or WP_044029510.1 | -
Succinate-semialdehyde dehydrogenase (NADP) | H2O + Nicotinamide adenine dinucleotide phosphate + Succinic semialdehyde => 2 H+ + Nicotinamide adenine dinucleotide phosphate - reduced + Succinate | cytosol | 1.2.1.79 | WP_011049065.1 or WP_030003231.1 or WP_044028714.1 or WP_044029510.1 | -
L Arginine pyruvate transaminase | L-Arginine + Pyruvate <=> L-Alanine + 2-Oxoarginine | cytosol | 2.6.1.84 | WP_011241850.1 | -
Oxoarginine decarboxylase | H+ + 2-Oxoarginine => CO2 + 4-Guanidinobutanal | cytosol | 4.1.1.75 | WP_011241849.1 | -
4 Guanidinobutanoate | H2O + Nicotinamide adenine dinucleotide + 4-Guanidinobutanal => 2 H+ + Nicotinamide adenine dinucleotide - reduced + 4 Guanidinobutanoate | cytosol | 1.2.1.54 | WP_011242130.1 | -
4-Guanidinobutanoate amidinohydrolase | H2O + 4 Guanidinobutanoate => 4-Aminobutanoate + Urea | cytosol | 3.5.3.7 | WP_011048173.1 | -
Arginine succinyltransferase | L-Arginine + Succinyl-CoA => Coenzyme A + H+ + N2-Succinyl-L-arginine | cytosol | 2.3.1.109 | - | -
Succinylarginine dihydrolase | 2 H+ + 2 H2O + N2-Succinyl-L-arginine => CO2 + 2 Ammonium + N2-Succinyl-L-ornithine | cytosol | 3.5.3.23 | WP_011046711.1 | -
Succinylornithine transaminase | 2-Oxoglutarate + N2-Succinyl-L-ornithine => L-Glutamate + N2-Succinyl-L-glutamate 5-semialdehyde | cytosol | 2.6.1.81 | WP_011046711.1 | -
Succinylglutamic semialdehyde dehydrogenase | H2O + Nicotinamide adenine dinucleotide + N2-Succinyl-L-glutamate 5-semialdehyde => 2 H+ + Nicotinamide adenine dinucleotide - reduced + N2-Succinyl-L-glutamate | cytosol | 1.2.1.71 | - | -
Succinylglutamate desuccinylase | H2O + N2-Succinyl-L-glutamate => L-Glutamate + Succinate | cytosol | 3.5.1.96 | - | -
Ornithine cyclodeaminase | Ornithine => Ammonium + L-Proline | cytosol | 4.3.1.12 | WP_011046725.1 or WP_011047845.1 or WP_011049503.1 or WP_044028000.1 | -
Ornithine Decarboxylase | H+ + Ornithine => CO2 + Putrescine | cytosol | 4.1.1.17 | WP_051420301.1 | -
Ornithine transaminase | 2-Oxoglutarate + Ornithine => L-Glutamate + L-Glutamate 5-semialdehyde | cytosol | 2.6.1.13 | WP_011046711.1 | -
Aminopeptidase (pro-gly) | H2O + L-Prolinylglycine => Glycine + L-Proline | cytosol | - | WP_011048162.1 or WP_011048541.1 or WP_030003270.1 | -
Arginine decarboxylase | L-Arginine + H+ => Agmatine + CO2 | periplasm | 4.1.1.19 | WP_044027874.1 | -
Carbamoyl-phosphate synthase (glutamine-hydrolysing) | 2 ATP + L-Glutamine + H2O + Bicarbonate => 2 ADP + Carbamoyl phosphate + L-Glutamate + 2 H+ + Phosphate | cytosol | 6.3.5.5 | WP_011046672.1 or WP_011047115.1 or (WP_011046672.1 and WP_011047115.1) | -